Pathway: Oxidative phosphorylation - Pirellula sp. SH-Sr6A
KEGG pathway pir00190
Organism: Pirellula sp. SH-Sr6A (Prokaryotes > Bacteria > Planctomycetota > Pirellula)
Projected from a reference pathway through KEGG orthologs, so not all of it need apply to this organism.
Class: Metabolism > Energy metabolism

## Reactions
- Succinate + Quinone => Fumarate + Hydroquinone. Quinone + Succinate <=> Hydroquinone + Fumarate (R02164, EC 1.3.5.1). Catalysed by succinate dehydrogenase flavoprotein subunit: frdA (VN12_08370); succinate dehydrogenase iron-sulfur subunit: frdB (VN12_08375); succinate dehydrogenase cytochrome b subunit: sdhC (VN12_08365).
- Ubiquinone + NADH + H+ => Ubiquinol + NAD+. Ubiquinone + NADH + H+ + 4 H+ <=> Ubiquinol + NAD+ + 4 H+ (R11945, EC 7.1.1.2). Catalysed by NADH-quinone oxidoreductase subunit A: nqo7 (VN12_07790); NADH-quinone oxidoreductase subunit B: nqo6 (VN12_07795); NADH-quinone oxidoreductase subunit C: nqo5 (VN12_07800); NADH-quinone oxidoreductase subunit D: nuoD (VN12_07805); NADH-quinone oxidoreductase subunit E: nqo2 (VN12_07810); NADH-quinone oxidoreductase subunit F: nqo1 (VN12_07815); NADH-quinone oxidoreductase subunit G: nqo3 (VN12_07820); NADH-quinone oxidoreductase subunit H: nuoH (VN12_07825); NADH-quinone oxidoreductase subunit I: nuoI (VN12_07830); NADH-quinone oxidoreductase subunit J: VN12_07835; NADH-quinone oxidoreductase subunit K: nuoK (VN12_07840); NADH-quinone oxidoreductase subunit L: nuoL_2 (VN12_07845), nuoL_3 (VN12_26950); NADH-quinone oxidoreductase subunit M: nuoM_1 (VN12_07850), nuoM_2 (VN12_26955); NADH-quinone oxidoreductase subunit N: nuoN (VN12_07855).

## Other genes on the map
- VN12_00785: NADH dehydrogenase-like protein [K03885; EC 1.6.5.9]
- ctaB (VN12_12125): Protoheme IX farnesyltransferase [K02257; EC 2.5.1.141]
- VN12_17895: hypothetical protein [K02277; EC 7.1.1.9]
- caaA_1 (VN12_03655): Cytochrome c oxidase polypeptide I+III [K02276; EC 7.1.1.9]
- cyoC (VN12_17890): Cytochrome bo(3) ubiquinol oxidase subunit 3 [K02276; EC 7.1.1.9]
- caaA_2 (VN12_17885): Cytochrome c oxidase polypeptide I+III [K02274; EC 7.1.1.9]
- ctaC (VN12_17880): Cytochrome c oxidase subunit 2 precursor [K02275; EC 7.1.1.9]
- ctaA (VN12_12130): Heme A synthase [K02259; EC 1.17.99.9]
- VN12_06835: hypothetical protein [K15862; EC 7.1.1.9]
- ccoP2 (VN12_06825): Cbb3-type cytochrome c oxidase subunit CcoP2 [K00406]
- gdhB_1 (VN12_11510): Quinoprotein glucose dehydrogenase B precursor [K08738]
- atpA (VN12_21530): ATP synthase subunit alpha [K02111; EC 7.1.2.2, 7.2.2.1]
- atpD (VN12_21520): ATP synthase subunit beta [K02112; EC 7.1.2.2, 7.2.2.1]
- atpG (VN12_21525): ATP synthase gamma chain [K02115]
- atpH (VN12_21535): ATP synthase subunit delta, sodium ion specific [K02113]
- atpC (VN12_21515): ATP synthase epsilon chain, sodium ion specific [K02114]
- atpB (VN12_21550): ATP synthase subunit a [K02108]
- atpF (VN12_21540): ATP synthase subunit b, sodium ion specific [K02109]
- atpE (VN12_21545): ATP synthase subunit c [K02110]
- VN12_17310: Cobalt-dependent inorganic pyrophosphatase [K15986; EC 3.6.1.1]
- ppk (VN12_10195): Polyphosphate kinase [K00937; EC 2.7.4.1]
- VN12_10090: Polyphosphate kinase 2 (PPK2) [K22468; EC 2.7.4.34]

## Modules complete in this genome
- NADH:quinone oxidoreductase, prokaryotes (M00144)
- Cytochrome c oxidase, prokaryotes (M00155)
- F-type ATPase, prokaryotes and chloroplasts (M00157)
